Organism: Kangiella koreensis DSM 16069. Proteins placed by automatic annotation (unreviewed entries).

Sub-pathway: L-kynurenine from L-tryptophan
Step 1 of 2: tryptophan 2,3-dioxygenase (EC 1.13.11.11). Genes: kynA (Kkor_1547, C7RCG7)
  L-tryptophan + O2 = N-formyl-L-kynurenine [RHEA:24536]

Pathway: L-tryptophan degradation via kynurenine pathway (amino-acid degradation) in Kangiella koreensis DSM 16069.
